A pathway in Mus musculus.

Steps of the pathway (the order is not curated; it follows the arrows of the diagram):
1. Bdnf binds Ntrk2 [neuron]
2. Ntrk2 [neuron] -> Slc12a5 [neuron] (dashed line)
3. Ntrk2 [neuron] -> PKC [neuron]
4. Ntrk2 [neuron] -> Plcg1 [neuron]
5. Ntrk2 [neuron] -> Shc1 [neuron]
6. Ntrk2 [neuron] -> [MAPK] [neuron]
7. PKC [neuron] -> Pik3ca:Pik3cb:Pik3r1:Pik3r2:Pik3r3:Pik3cg complex
8. Pik3ca:Pik3cb:Pik3r1:Pik3r2:Pik3r3:Pik3cg complex -> Gabra1:Ap2a1:Ap2a2:Ap2b1:Gabra2:Gabra3:Gabra4:Gabra5:Gabra6:Gabrb1:Gabrb2:Gabrb3:Gabrg1:Gabrg2:Gabrg3:Gabrd:Gabre:Gabrp:Gabrq complex
9. Plcg1 [neuron] -> Creb1 [nucleus]
10. Creb1 [nucleus] -> GABA gene expression [nucleus]
11. Shc1 [neuron] -> Creb1 [nucleus]
12. [MAPK] [neuron] -> Creb1 [nucleus]
13. Bdnf binds Ngfr [neuron]
14. Ngfr [neuron] -> Slc12a5 [neuron] (dashed line)
15. Ngfr [neuron] -> Jak2 [neuron]
16. Ngfr [neuron] -> (Rhoa, Rock1)
17. Slc12a5 [neuron] -> Slc12a5 [neuron]
18. Jak2 [neuron] -> Stat3 [neuron]
19. Stat3 [neuron] -> Crem [nucleus]
20. Crem [nucleus] -| GABA gene expression [nucleus]
21. (Rhoa, Rock1) -> Pten [neuron]
22. Pten [neuron] -| Pik3ca:Pik3cb:Pik3r1:Pik3r2:Pik3r3:Pik3cg complex

Gene products (38): Gabra1, Plcg1, Bdnf, Rhoa, Ap2a1, Crem, Creb1, Stat3, Slc12a5, Ntrk2, Ngfr, Pten, Pik3ca, Pik3cb, Pik3r1, Pik3r2, Pik3r3, Pik3cg, Ap2a2, Ap2b1, Rock1, Jak2, Shc1, Gabra2, Gabra3, Gabra4, Gabra5, Gabra6, Gabrb1, Gabrb2, Gabrb3, Gabrg1, Gabrg2, Gabrg3, Gabrd, Gabre, Gabrp, Gabrq

Pathway name: mBDNF and proBDNF regulation of GABA neurotransmission
Organism: Mus musculus. WikiPathways WP4829.
This pathway was inferred from Homo sapiens pathway WP4829.gpml (WP4829_r137901) with a 97.0% conversion rate.
Classified as: epilepsy; brain-derived neurotrophic factor signaling pathway; neuron

This pathway depicts the regulation of GABA receptor surface expression of BDNF signaling. 
BDNF can be secreted in both a mature form (mBDNF) and a precursor form (proBDNF), both of which modulate GABA synaptic transmission in neurons. 

mBDNF activates TrkB receptors leading to an inhibition of GABAAR endocytosis and a consequent increase in cell surface expression of these receptors through the PI 3-kinase and the PKC signaling pathway. In addition, BDNF/TrkB signaling regulates GABAAR and KCC2 at the transcriptional level through the Shc, PLCg and MAP/ERK pathways. 
proBDNF activates NGFR, which decreases GABAARs cell surface expression through the RhoA/ROCK/PTEN pathway, through dephosphorylation of GABAAR followed by endocytosis and degradation of internalized receptors. proBNDF/NGFR signaling also leads to the transcriptional repression of GABAAR synthesis through JAK2/STAT3/CREM. The proBDNF/NGFR signaling also decreases KCC2 expression.


This pathway is based on figure 1 from Porcher et al.

Linked pathways: MAPK
Diagram labels: Endocytosis?; Neuron; Nucleus
Notes on components:
- Jak2: CAV2; caveolin 2
References:
- Kittler JT et al. (2000) Constitutive endocytosis of GABAA receptors by an association with the adaptin AP2 complex modulates inhibitory synaptic currents in hippocampal neurons. J Neurosci. PMID 11050117
- Porcher C et al. (2018) Mechanism of BDNF Modulation in GABAergic Synaptic Transmission in Healthy and Disease Brains. Front Cell Neurosci. PMID 30210299